Organism: Lupinus albus
Source: MapMan bin assignment (PLAZA 5.0)

Genes assigned to this bin (5):
Lalb_Chr13g0299431 Lalb_Chr12g0200181 Lalb_Chr08g0244711 Lalb_Chr08g0232601 Lalb_Chr08g0232641

MapMan bin: External stimuli response > pathogen > effector-triggered immunity (ETI) network > RIN4-RPM1 immune signalling > RIN4-protein kinase (RIPK)
Identifier: 26.9.2.2.3
Parent bin: External stimuli response > pathogen > effector-triggered immunity (ETI) network > RIN4-RPM1 immune signalling
